Pyridoxine 5'-phosphate biosynthesis in Lentisphaera araneosa HTCC2155

Class: Cofactor biosynthesis. Proteins placed by automatic annotation (unreviewed entries).

Sub-pathway: pyridoxine 5'-phosphate from D-erythrose 4-phosphate
Step 5 of 5: pyridoxine 5'-phosphate synthase (EC 2.6.99.2). Genes: pdxJ (LNTAR_18945, A6DNU5)
  3-amino-2-oxopropyl phosphate + 1-deoxy-D-xylulose 5-phosphate = pyridoxine 5'-phosphate + phosphate + 2 H2O + H(+) [RHEA:15265]
